Pathway: One carbon pool by folate - Paragemmobacter aquarius
KEGG pathway geh00670
Organism: Paragemmobacter aquarius (Prokaryotes > Bacteria > Alphaproteobacteria > Paragemmobacter)
Projected from a reference pathway through KEGG orthologs, so not all of it need apply to this organism.
Class: Metabolism > Metabolism of cofactors and vitamins

[C1-unit interconversion, prokaryotes (module M00140, complete in this genome)]
Step 1: Tetrahydrofolate <=> 5,10-Methylenetetrahydrofolate. 5,10-Methylenetetrahydrofolate + Glycine + H2O <=> Tetrahydrofolate + L-Serine (R00945, EC 2.1.2.1). Catalysed by glycine hydroxymethyltransferase: glyA (HYN69_13395), HYN69_15090.
Step 2: 5,10-Methylenetetrahydrofolate <=> 5,10-Methenyltetrahydrofolate. 5,10-Methylenetetrahydrofolate + NADP+ <=> 5,10-Methenyltetrahydrofolate + NADPH (R01220, EC 1.5.1.5). Catalysed by methylenetetrahydrofolate dehydrogenase (NADP+) / methenyltetrahydrofolate cyclohydrolase: HYN69_03345, HYN69_03350.
Step 3: 5,10-Methenyltetrahydrofolate <=> 10-Formyltetrahydrofolate. 5,10-Methenyltetrahydrofolate + H2O <=> 10-Formyltetrahydrofolate + H+ (R01655, EC 3.5.4.9). Catalysed by methylenetetrahydrofolate dehydrogenase (NADP+) / methenyltetrahydrofolate cyclohydrolase: HYN69_03345, HYN69_03350.
Step 4: 10-Formyltetrahydrofolate <=> Tetrahydrofolate. Tetrahydrofolate + Formate + ATP <=> ADP + Orthophosphate + 10-Formyltetrahydrofolate (R00943, EC 6.3.4.3). Catalysed by formate--tetrahydrofolate ligase: HYN69_03335.

[Further reactions]
  5-Methyltetrahydrofolate <=> Tetrahydrofolate. 5-Methyltetrahydrofolate + L-Homocysteine <=> Tetrahydrofolate + L-Methionine (R00946, EC 2.1.1.13). Catalysed by 5-methyltetrahydrofolate--homocysteine methyltransferase: HYN69_08750, HYN69_04535.
  Tetrahydrofolate <=> 5,10-Methylenetetrahydrofolate. [Protein]-S8-aminomethyldihydrolipoyllysine + Tetrahydrofolate <=> Dihydrolipoylprotein + 5,10-Methylenetetrahydrofolate + Ammonia (R04125, EC 2.1.2.10). Catalysed by glycine cleavage system T protein (aminomethyltransferase): HYN69_13675, HYN69_06785, HYN69_06805.
  5,10-Methylenetetrahydrofolate <=> Dihydrofolate. dUMP + 5,10-Methylenetetrahydrofolate <=> Dihydrofolate + dTMP (R02101, EC 2.1.1.45). Catalysed by thymidylate synthase: HYN69_03710.
  Dihydrofolate <=> Tetrahydrofolate. Tetrahydrofolate + NAD+ <=> Dihydrofolate + NADH + H+ (R00936, EC 1.5.1.3). Catalysed by dihydrofolate reductase: HYN69_03715.
  Dihydrofolate <=> Tetrahydrofolate. Tetrahydrofolate + NADP+ <=> Dihydrofolate + NADPH + H+ (R00939, EC 1.5.1.3). Catalysed by dihydrofolate reductase: HYN69_03715.
  5,10-Methylenetetrahydrofolate => 5-Methyltetrahydrofolate. 5-Methyltetrahydrofolate + NAD+ <=> 5,10-Methylenetetrahydrofolate + NADH + H+ (R07168, EC 1.5.1.54). Catalysed by methylenetetrahydrofolate reductase (NADH): metF (HYN69_11900), HYN69_08745.
  5,10-Methenyltetrahydrofolate => Folinic acid. Folinic acid <=> 5,10-Methenyltetrahydrofolate + H2O (R02300, EC 2.1.2.10). Catalysed by glycine cleavage system T protein (aminomethyltransferase): HYN69_13675, HYN69_06785, HYN69_06805.
  Folinic acid => 5,10-Methenyltetrahydrofolate. ATP + Folinic acid + H+ <=> ADP + Orthophosphate + 5,10-Methenyltetrahydrofolate (R02301, EC 6.3.3.2). Catalysed by 5-formyltetrahydrofolate cyclo-ligase: HYN69_12030, HYN69_11435.
  5,10-Methenyltetrahydrofolate => Tetrahydrofolate. 5'-Phosphoribosylglycinamide + 5,10-Methenyltetrahydrofolate + H2O <=> 5'-Phosphoribosyl-N-formylglycinamide + Tetrahydrofolate (R04326, EC 2.1.2.2). Catalysed by phosphoribosylglycinamide formyltransferase 1: HYN69_07025.
  10-Formyltetrahydrofolate => Tetrahydrofolate. L-Methionyl-tRNA + 10-Formyltetrahydrofolate <=> Tetrahydrofolate + N-Formylmethionyl-tRNA (R03940, EC 2.1.2.9). Catalysed by methionyl-tRNA formyltransferase: HYN69_14175, HYN69_18060.
  10-Formyltetrahydrofolate <=> Tetrahydrofolate. 10-Formyltetrahydrofolate + 5'-Phosphoribosylglycinamide <=> Tetrahydrofolate + 5'-Phosphoribosyl-N-formylglycinamide (R04325, EC 2.1.2.2). Catalysed by phosphoribosylglycinamide formyltransferase 1: HYN69_07025.
  10-Formyltetrahydrofolate <=> Tetrahydrofolate. 10-Formyltetrahydrofolate + 1-(5'-Phosphoribosyl)-5-amino-4-imidazolecarboxamide <=> Tetrahydrofolate + 1-(5'-Phosphoribosyl)-5-formamido-4-imidazolecarboxamide (R04560, EC 2.1.2.3). Catalysed by phosphoribosylaminoimidazolecarboxamide formyltransferase / IMP cyclohydrolase: purH (HYN69_16620).
  Folate => Tetrahydrofolate. Tetrahydrofolate + 2 NAD+ <=> Folate + 2 NADH + 2 H+ (R00937, EC 1.5.1.3). Catalysed by dihydrofolate reductase: HYN69_03715.
  Folate => Tetrahydrofolate. Tetrahydrofolate + 2 NADP+ <=> Folate + 2 NADPH + 2 H+ (R00940, EC 1.5.1.3). Catalysed by dihydrofolate reductase: HYN69_03715.
  Folate <=> Dihydrofolate. Dihydrofolate + NAD+ <=> Folate + NADH + H+ (R02235, EC 1.5.1.3). Catalysed by dihydrofolate reductase: HYN69_03715.
  Folate <=> Dihydrofolate. Dihydrofolate + NADP+ <=> Folate + NADPH + H+ (R02236, EC 1.5.1.3). Catalysed by dihydrofolate reductase: HYN69_03715.

[Modules complete in this genome]
  C1-unit interconversion, prokaryotes (M00140)
  Betaine biosynthesis, choline => betaine (M00555)
  Glycine cleavage system (M00621)
